Organism: Mus musculus (translated from human by orthology)
Evidence: text mining, prediction, high-throughput screens or automatic expansion of pathway diagrams; not curated as such by hand

Text-mined or predicted regulation:
Ar (Androgen receptor) regulates transcription of [this gene product] [HTRIdb, ReMap, DoRothEA confidence D; PMID 20610535]
Transcription factors without a cited paper, each regulates transcription of [this gene product]: Arnt, Atf2, Bach2, Batf, Bcl11a, Bcl6, Brf2, Crem, Ebf1, Erg, Etv6, Fos, Fosl1, Fosl2, Foxm1, Foxo1, Foxp1, Gtf2b, Hoxb13, Irf1, Jun, Junb, Klf4, Lhx2, Mafb, Mafk, Mef2a, Mef2c, Meis1, Myb, Myod1, Nanog, Nfatc1, Nfic, Nfkb1, Nfkb2, Nme2, Nr3c1, Nr4a1, Otx2, Pax5, Pdx1, Pou5f1, Rbpj, Rela, Relb, Smad3, Sox11, Stat5a, Stat5b, Tcf12, Terf1, Terf2, Tp53, Tp73, Znf750 [ReMap, DoRothEA confidence D]; Cebpa, Foxa1, Gata2, Gata3, Mitf, Sox2, Stat1, Tal1 [PAZAR, ReMap, DoRothEA confidence B]; Cebpb [ENCODE-distal, ReMap, DoRothEA confidence D]; Ctcf, E2f4, Egr1, Esr1, Prdm14, Tfap2c [PAZAR, DoRothEA confidence D]; E2f1 [RegNetwork, TRED, DoRothEA confidence D]; Eomes, Irf4, Maf, Runx1, Runx2, Runx3, Spib, Tbx21, Tcf7 [ARACNe-GTEx, ReMap, DoRothEA confidence C]; Ep300, Max, Myc [ENCODE-distal]; Ets1 [ARACNe-GTEx, PAZAR, DoRothEA confidence D]; Pax6 [HOCOMOCO, ReMap, DoRothEA confidence C]; Pou4f2 [JASPAR, ReMap, DoRothEA confidence C]; Spi1 [ARACNe-GTEx, PAZAR, ReMap, DoRothEA confidence B]

Target: Dock10
Identifier: Q8BZN6
Protein name: Dedicator of cytokinesis protein 10